Nucleotide Salvage Pathway in Desulfotomaculum acetoxidans DSM 771
Subsystem of EMBL GEMs Desulfotomaculum acetoxidans DSM 771, a genome-scale metabolic model of Desulfotomaculum acetoxidans DSM 771. It holds 84 reactions and 48 genes.
The model file names no subsystems; reactions are grouped by the subsystem or pathway that their identifiers have in BiGG, VMH, KEGG or MetaCyc, so a group may be only a fragment of its pathway.

reaction | equation | compartment | EC | gene rule | PMID
ADD: Adenine deaminase | Adenine + H+ + H2O => Hypoxanthine + Ammonium | cytosol | 3.5.4.2 | WP_015756577.1 or WP_015758779.1 | -
HXAND: Hypoxanthine dehydrogenase | H2O + Hypoxanthine + NAD+ => H+ + NADH + Xanthine | cytosol | 1.17.1.4 | WP_015756542.1 or WP_015758846.1 | -
XAND: Xanthine dehydrogenase | H2O + NAD+ + Xanthine => H+ + NADH + Urate | cytosol | 1.17.1.4 | WP_015756542.1 or WP_015758846.1 | -
HXPRT: Hypoxanthine phosphoribosyltransferase (Hypoxanthine) | Hypoxanthine + 5-Phospho-alpha-D-ribose 1-diphosphate => IMP + Diphosphate | cytosol | 2.4.2.8 | WP_015756355.1 | -
NTD11: 5'-nucleotidase (IMP) | H2O + IMP => Inosine + Phosphate | cytosol | 3.1.3.5 | WP_015756956.1 | -
PUNP5: Purine-nucleoside phosphorylase (Inosine) | Inosine + Phosphate <=> Hypoxanthine + Alpha-D-Ribose 1-phosphate | cytosol | 2.4.2.15 | - | -
PUNP6: Purine-nucleoside phosphorylase (Deoxyinosine) | Deoxyinosine + Phosphate <=> 2-Deoxy-D-ribose 1-phosphate + Hypoxanthine | cytosol | 2.4.2.4 | - | -
DURIPP: Deoxyuridine phosphorylase | Deoxyuridine + Phosphate <=> 2-Deoxy-D-ribose 1-phosphate + Uracil | cytosol | 2.4.2.4 | WP_015757587.1 | -
TMDPP: Thymidine phosphorylase | Phosphate + Thymidine <=> 2-Deoxy-D-ribose 1-phosphate + Thymine | cytosol | 2.4.2.4 | WP_015757587.1 | -
PYNP2r: Pyrimidine-nucleoside phosphorylase (uracil) | Phosphate + Uridine <=> Alpha-D-Ribose 1-phosphate + Uracil | cytosol | 2.4.2.3 | WP_015757587.1 | -
UPPRT: Uracil phosphoribosyltransferase | 5-Phospho-alpha-D-ribose 1-diphosphate + Uracil => Diphosphate + UMP | cytosol | 2.4.2.9 | WP_015757868.1 or WP_015758934.1 | -
NTD2: 5'-nucleotidase (UMP) | H2O + UMP => Phosphate + Uridine | cytosol | 3.1.3.5 | WP_015756956.1 | -
URIK1: Uridine kinase  ATPUridine | ATP + Uridine => ADP + H+ + UMP | cytosol | 2.7.1.48 | WP_015758596.1 | -
UMPK: UMP kinase | ATP + UMP <=> ADP + UDP | cytosol | 2.7.4.4 | WP_015757633.1 or WP_015758644.1 | -
URIK2: Uridine kinase (GTP:Uridine) | GTP + Uridine => GDP + H+ + UMP | cytosol | 2.7.1.48 | WP_015758596.1 | -
ADK1: Adenylate kinase | AMP + ATP <=> 2 ADP | cytosol | 2.7.4.3 | WP_015756930.1 | -
ADK3: Adentylate kinase (GTP) | AMP + GTP <=> ADP + GDP | cytosol | 2.7.4.4 | WP_015756930.1 | -
ADNCYC: Adenylate cyclase | ATP => CAMP + Diphosphate | cytosol | 4.6.1.1 | WP_052292908.1 or WP_083773429.1 | -
PDE1: 3',5'-cyclic-nucleotide phosphodiesterase | CAMP + H2O => AMP + H+ | cytosol | 3.1.4.53 | WP_083773370.1 | -
ADPT: Adenine phosphoribosyltransferase | Adenine + 5-Phospho-alpha-D-ribose 1-diphosphate => AMP + Diphosphate | cytosol | 2.4.2.8 | WP_015757803.1 | -
ATPHs: ATP amine hydrolysis (spontaneous) | ATP + H+ + H2O => ITP + Ammonium | cytosol | 3.5.4.18 | none (spontaneous) | -
ADK4: Adentylate kinase (ITP) | AMP + ITP <=> ADP + IDP | cytosol | - | WP_015756930.1 | -
NTP10: Nucleoside-triphosphatase (ITP) | H2O + ITP => H+ + IDP + Phosphate | cytosol | 3.6.1.5 | WP_015757817.1 | -
NTPP9: Nucleoside triphosphate pyrophosphorylase (itp) | H2O + ITP => H+ + IMP + Diphosphate | cytosol | 3.6.1.8 | WP_015755892.1 | -
CSND: Cytosine deaminase | Cytosine + H+ + H2O => Ammonium + Uracil | cytosol | 3.5.4.1 | WP_083773548.1 | -
CYTK1: Cytidylate kinase (CMP) | ATP + CMP <=> ADP + CDP | cytosol | 2.7.4.25 | WP_015757633.1 | -
NDPK3: Nucleoside-diphosphate kinase (ATP:CDP) | ATP + CDP <=> ADP + CTP | cytosol | 2.7.4.6 | WP_015755904.1 | -
NTP5: Nucleoside-triphosphatase (CTP) | CTP + H2O => CDP + H+ + Phosphate | cytosol | 3.6.1.5 | WP_015757817.1 | -
RNDR3: Ribonucleoside-diphosphate reductase (CDP) | CDP + Reduced thioredoxin => DCDP + H2O + Oxidized thioredoxin | cytosol | 1.17.4.1 | WP_015757771.1 | -
CYTK2: Cytidylate kinase (dCMP) | ATP + DCMP <=> ADP + DCDP | cytosol | 2.7.4.25 | WP_015757633.1 | -
NDPK7: Nucleoside-diphosphate kinase (ATP:dCDP) | ATP + DCDP <=> ADP + DCTP | cytosol | 2.7.4.6 | WP_015755904.1 | -
NTPP3: Nucleoside triphosphate pyrophosphorylase (dctp) | DCTP + H2O => DCMP + H+ + Diphosphate | cytosol | 3.6.1.65 | WP_015755892.1 | -
NTD3: 5'-nucleotidase (dCMP) | DCMP + H2O => Deoxycytidine + Phosphate | cytosol | 3.1.3.89 | WP_015756956.1 | -
DCYTD: Deoxycytidine deaminase | Deoxycytidine + H+ + H2O => Deoxyuridine + Ammonium | cytosol | 3.5.4.5 | WP_015758511.1 | -
NTPP4: Nucleoside triphosphate pyrophosphorylase (ctp) | CTP + H2O => CMP + H+ + Diphosphate | cytosol | 3.6.1.8 | WP_015755892.1 | -
RNTR3: Ribonucleoside triphosphate reductase  CTP | CTP + Reduced thioredoxin => DCTP + H2O + Oxidized thioredoxin | cytosol | 1.17.4.2 | WP_015757430.1 or WP_083773523.1 | -
DGUNC: Diguanylate cyclase | 2 GTP => 2 Diphosphate + Cyclic diguanosine monophosphate | cytosol | - | WP_012813462.1 or WP_015757129.1 or WP_015757147.1 or WP_015757245.1 or WP_015757679.1 or WP_015757708.1 or WP_015757714.1 or WP_015758197.1 or WP_015759321.1 or WP_052292918.1 or WP_083773357.1 or WP_083773506.1 | -
GTPHs: GTP amine hydrolysis (spontaneous) | GTP + H+ + H2O => Ammonium + XTP | cytosol | - | none (spontaneous) | -
NTPP11: Nucleoside triphosphate pyrophosphorylase (xtp) | H2O + XTP => H+ + Diphosphate + Xanthosine 5'-phosphate | cytosol | 3.6.1.66 | WP_015759020.1 | -
NTD10: 5'-nucleotidase (XMP) | H2O + Xanthosine 5'-phosphate => Phosphate + Xanthosine | cytosol | 3.1.3.5 | WP_015756956.1 | -
GUAPRT: Guanine phosphoribosyltransferase | Guanine + 5-Phospho-alpha-D-ribose 1-diphosphate => GMP + Diphosphate | cytosol | 2.4.2.8 | WP_015756355.1 or WP_015757803.1 | -
GK1: Guanylate kinase (GMP:ATP) | ATP + GMP <=> ADP + GDP | cytosol | 2.7.4.8 | WP_015757832.1 | -
NTD9: 5'-nucleotidase (GMP) | GMP + H2O => Guanosine + Phosphate | cytosol | 3.1.3.5 | WP_015756956.1 | -
GSNK: Guanosine kinase | ATP + Guanosine => ADP + GMP + H+ | cytosol | 2.7.1.73 | - | -
LDGUNPD: Linear diguanylate phosphodiesterase | H2O + 5-Phosphoguanylyl(3->5)guanosine => 2 GMP + H+ | cytosol | - | - | -
NDPK1: Nucleoside-diphosphate kinase (ATP:GDP) | ATP + GDP <=> ADP + GTP | cytosol | 2.7.4.6 | WP_015755904.1 | -
NDPK2: Nucleoside-diphosphate kinase (ATP:UDP) | ATP + UDP <=> ADP + UTP | cytosol | 2.7.4.6 | WP_015755904.1 | -
NTPP8: Nucleoside triphosphate pyrophosphorylase (utp) | H2O + UTP => H+ + Diphosphate + UMP | cytosol | 3.6.1.8 | WP_015755892.1 | -
RNTR4: Ribonucleoside triphosphate reductase  UTP | Reduced thioredoxin + UTP => DUTP + H2O + Oxidized thioredoxin | cytosol | 1.17.4.2 | WP_015757430.1 or WP_083773523.1 | -
DUTPDP: DUTP diphosphatase | DUTP + H2O => DUMP + H+ + Diphosphate | cytosol | 3.6.1.23 | WP_015758610.1 | -
NTD1: 5'-nucleotidase (dUMP) | DUMP + H2O => Deoxyuridine + Phosphate | cytosol | 3.1.3.89 | WP_015756956.1 | -
TMDS: Thymidylate synthase | DUMP + 5,10-Methylenetetrahydrofolate => 7,8-Dihydrofolate + DTMP | cytosol | 2.1.1.45 | WP_015755862.1 or WP_015757434.1 or WP_015757464.1 or WP_015759270.1 | -
DTMPK: DTMP kinase | ATP + DTMP <=> ADP + DTDP | cytosol | 2.7.4.9 | WP_012813515.1 | -
NDPK4: Nucleoside-diphosphate kinase (ATP:dTDP) | ATP + DTDP <=> ADP + DTTP | cytosol | 2.7.4.6 | WP_015755904.1 | -
NTPP7: Nucleoside triphosphate pyrophosphorylase (dttp) | DTTP + H2O => DTMP + H+ + Diphosphate | cytosol | 3.6.1.19 | WP_015755892.1 | -
NTD5: 5'-nucleotidase (dTMP) | DTMP + H2O => Phosphate + Thymidine | cytosol | 3.1.3.89 | WP_015756956.1 | -
URIDK2r: Uridylate kinase (dUMP) | ATP + DUMP <=> ADP + DUDP | cytosol | 2.7.4.9 | WP_015757633.1 or WP_015758644.1 | -
NDPK6: Nucleoside-diphosphate kinase (ATP:dUDP) | ATP + DUDP <=> ADP + DUTP | cytosol | 2.7.4.6 | WP_015755904.1 | -
NNATr: Nicotinate-nucleotide adenylyltransferase | ATP + H+ + Nicotinate D-ribonucleotide <=> Deamino-NAD+ + Diphosphate | cytosol | 2.7.7.18 | WP_015758731.1 | -
NTD4: 5'-nucleotidase (CMP) | CMP + H2O => Cytidine + Phosphate | cytosol | 3.1.3.91 | WP_015756956.1 | -
CYTD: Cytidine deaminase | Cytidine + H+ + H2O => Ammonium + Uridine | cytosol | 3.5.4.5 | WP_015758511.1 | -
CYTDK2: Cytidine kinase (GTP) | Cytidine + GTP => CMP + GDP + H+ | cytosol | 2.7.1.48 | WP_015758596.1 | -
NTD7: 5'-nucleotidase (AMP) | AMP + H2O => Adenosine + Phosphate | cytosol | 3.1.3.5 | WP_015756956.1 | -
ADNK1: Adenosine kinase | Adenosine + ATP => ADP + AMP + H+ | cytosol | 2.7.1.74 | WP_015756930.1 | -
NTP3: Nucleoside-triphosphatase (GTP) | GTP + H2O => GDP + H+ + Phosphate | cytosol | 3.6.5.6 | WP_015757817.1 | -
NTPP2: Nucleoside triphosphate pyrophosphorylase (gtp) | GTP + H2O => GMP + H+ + Diphosphate | cytosol | 3.6.1.8 | WP_015755892.1 | -
NTPP6: Nucleoside triphosphate pyrophosphorylase (atp) | ATP + H2O => AMP + H+ + Diphosphate | cytosol | 3.6.1.8 | WP_015755892.1 | -
RNDR1: Ribonucleoside-diphosphate reductase (ADP) | ADP + Reduced thioredoxin => DADP + H2O + Oxidized thioredoxin | cytosol | 1.17.4.1 | WP_015757771.1 | -
DADK: Deoxyadenylate kinase | ATP + DAMP <=> ADP + DADP | cytosol | 2.7.4.3 | WP_015756247.1 or WP_015756930.1 | -
NDPK8: Nucleoside-diphosphate kinase (ATP:dADP) | ATP + DADP <=> ADP + DATP | cytosol | 2.7.4.6 | WP_015755904.1 | -
DATPHs: DATP amine hydrolysis (spontaneous) | DATP + H+ + H2O => DITP + Ammonium | cytosol | - | none (spontaneous) | -
NTPP10: Nucleoside triphosphate pyrophosphorylase (ditp) | DITP + H2O => DIMP + H+ + Diphosphate | cytosol | 3.6.1.66 | WP_015755892.1 or WP_015759020.1 | -
NTD12: 5'-nucleotidase (dIMP) | DIMP + H2O => Deoxyinosine + Phosphate | cytosol | - | - | -
NTPP5: Nucleoside triphosphate pyrophosphorylase (datp) | DATP + H2O => DAMP + H+ + Diphosphate | cytosol | 3.6.1.19 | WP_015755892.1 | -
NTD6: 5'-nucleotidase (dAMP) | DAMP + H2O => Deoxyadenosine + Phosphate | cytosol | 3.1.3.89 | WP_015756956.1 | -
RNDR2: Ribonucleoside-diphosphate reductase (GDP) | GDP + Reduced thioredoxin => DGDP + H2O + Oxidized thioredoxin | cytosol | 1.17.4.1 | WP_015757771.1 | -
DGK1: Deoxyguanylate kinase (dGMP:ATP) | ATP + DGMP <=> ADP + DGDP | cytosol | 2.7.4.8 | WP_015757832.1 | -
NDPK5: Nucleoside-diphosphate kinase (ATP:dGDP) | ATP + DGDP <=> ADP + DGTP | cytosol | 2.7.4.6 | WP_015755904.1 | -
NTPP1: Nucleoside triphosphate pyrophosphorylase (dgtp) | DGTP + H2O => DGMP + H+ + Diphosphate | cytosol | 3.6.1.19 | WP_015755892.1 | -
NTD8: 5'-nucleotidase (dGMP) | DGMP + H2O => Deoxyguanosine + Phosphate | cytosol | 3.1.3.89 | WP_015756956.1 | -
NTPTP1: Nucleoside triphosphate tripolyhydrolase | DGTP + H2O => Deoxyguanosine + Inorganic triphosphate | cytosol | 3.1.5.1 | WP_015758482.1 | -
RNDR4: Ribonucleoside-diphosphate reductase (UDP) | Reduced thioredoxin + UDP => DUDP + H2O + Oxidized thioredoxin | cytosol | 1.17.4.1 | WP_015757771.1 | -
RNTR1: Ribonucleoside triphosphate reductase  ATP | ATP + Reduced thioredoxin => DATP + H2O + Oxidized thioredoxin | cytosol | 1.17.4.2 | WP_015757430.1 or WP_083773523.1 | -
RNTR2: Ribonucleoside triphosphate reductase  GTP | GTP + Reduced thioredoxin => DGTP + H2O + Oxidized thioredoxin | cytosol | 1.17.4.2 | WP_015757430.1 or WP_083773523.1 | -